# Sphingolipid metabolism - Vibrio ruber
KEGG pathway vru00600
Organism: Vibrio ruber (Prokaryotes > Bacteria > other Gammaproteobacteria > Vibrio)
The steps and any description are KEGG's general ones. This genome's genes are matched to them by orthology.
Class: Metabolism > Lipid metabolism

[Reactions]
  Digalactosylceramide => Galactosylceramide. Digalactosylceramide + H2O <=> Galactosylceramide + D-Galactose (R04019, EC 3.2.1.22). Catalysed by alpha-galactosidase: RND59_20200.
  Sulfatide => Galactosylceramide. Sulfatide + H2O <=> Galactosylceramide + Sulfate (R04856, EC 3.1.6.8). Catalysed by arylsulfatase A: RND59_08930.
  Glucosylceramide => N-Acylsphingosine. Glucosylceramide + H2O <=> D-Glucose + N-Acylsphingosine (R01498, EC 3.2.1.45). Catalysed by non-lysosomal glucosylceramidase: RND59_16025.
  Lactosylceramide => Glucosylceramide. Lactosylceramide + H2O <=> Glucosylceramide + D-Galactose (R03355, EC 3.2.1.23). Catalysed by beta-galactosidase: RND59_16975.
  Lactosylceramide sulfate => Lactosylceramide. Lactosylceramide sulfate + H2O <=> Lactosylceramide + Sulfate (R12961, EC 3.1.6.8). Catalysed by arylsulfatase A: RND59_08930.
  alpha-D-Galactosyl-(1->4)-beta-D-galactosyl-(1->4)-beta-D-glucosyl-(1<->1)-ceramide => Lactosylceramide. alpha-D-Galactosyl-(1->4)-beta-D-galactosyl-(1->4)-beta-D-glucosyl-(1<->1)-ceramide + H2O <=> D-Galactose + Lactosylceramide (R03618, EC 3.2.1.22). Catalysed by alpha-galactosidase: RND59_20200.
  D-Glucosylsphingosine => Sphingosine. D-Glucosylsphingosine + H2O <=> D-Glucose + Sphingosine (R13178, EC 3.2.1.45). Catalysed by non-lysosomal glucosylceramidase: RND59_16025.
